Pathway: Nicotinate and nicotinamide metabolism - Buchnera aphidicola F009 (Myzus persicae)
KEGG pathway bapf00760
Organism: Buchnera aphidicola F009 (Myzus persicae) (Prokaryotes > Bacteria > Enterobacteria > Buchnera)
Derived from the reference map by orthology, which does not show that the pathway is active here.
Class: Metabolism > Metabolism of cofactors and vitamins

Reactions:
Deamino-NAD+ => NAD+. ATP + Deamino-NAD+ + Ammonia <=> AMP + Diphosphate + NAD+ (R00189, EC 6.3.1.5). Catalysed by NAD+ synthase: nade (BUMPF009_CDS00421).
Nicotinate D-ribonucleotide <=> Nicotinate. Nicotinate D-ribonucleotide + Diphosphate + ADP + Orthophosphate <=> Nicotinate + 5-Phospho-alpha-D-ribose 1-diphosphate + ATP + H2O + H+ (R01724, EC 6.3.4.21). Catalysed by nicotinate phosphoribosyltransferase: pncb (BUMPF009_CDS00235).
Nicotinate D-ribonucleoside <=> Nicotinate. Nicotinate D-ribonucleoside + Orthophosphate <=> Nicotinate + alpha-D-Ribose 1-phosphate + H+ (R02295, EC 2.4.2.1). Catalysed by purine-nucleoside phosphorylase: deod (BUMPF009_CDS00063).
NAD+ => NADP+. ATP + NAD+ <=> ADP + NADP+ (R00104, EC 2.7.1.23). Catalysed by NAD+ kinase: ppnk (BUMPF009_CDS00410).
Nicotinamide-beta-riboside <=> Nicotinamide. Nicotinamide-beta-riboside + Orthophosphate <=> Nicotinamide + alpha-D-Ribose 1-phosphate (R02294, EC 2.4.2.1). Catalysed by purine-nucleoside phosphorylase: deod.
